A KEGG organism pathway
Organism: Mycolicibacter sinensis (Prokaryotes > Bacteria > Actinomycetota > Mycolicibacter)
Genes are placed on KEGG's reference pathway by orthology. The organism may not use every step.

## Genes
- JDM601_0940: conserved hypothetical protein [K01934; EC 6.3.3.2]
- dfrA (JDM601_2509): dihydrofolate reductase DfrA [K00287; EC 1.5.1.3]
- glyA (JDM601_1039): serine hydroxymethyltransferase 1 GlyA1 [K00600; EC 2.1.2.1]
- thyA (JDM601_2510): thymidylate synthase ThyA [K00560; EC 2.1.1.45]
- JDM601_1449: homocysteine methyltransferase [K00547; EC 2.1.1.10]
- metH (JDM601_1775): 5-methyltetrahydrofolate--homocysteine methyltransferase MetH [K00548; EC 2.1.1.13]

Name of this pathway: Folate transport and metabolism - Mycolicibacter sinensis
KEGG pathway mjd04981
Class: Organismal Systems > Digestive system
